A KEGG organism pathway
Organism: Streptomyces spectabilis (Prokaryotes > Bacteria > Actinomycetota > Streptomyces)
Projected from a reference pathway through KEGG orthologs, so not all of it need apply to this organism.

## Reaction sequence 1
Step 1: Acetyl-CoA <=> Acetyl phosphate. Acetyl-CoA + Orthophosphate <=> CoA + Acetyl phosphate (R00230, EC 2.3.1.8). Catalysed by phosphate acetyltransferase: CP982_28805.
Step 2: Acetyl phosphate <=> Acetate. ATP + Acetate <=> ADP + Acetyl phosphate (R00315, EC 2.7.2.1). Catalysed by acetate kinase: CP982_28800.

## Reaction sequence 2 (genes listed for only part of it)
Step 1: Acetyl-CoA => Pyruvate. 2 Reduced ferredoxin + Acetyl-CoA + CO2 + 2 H+ <=> 2 Oxidized ferredoxin + Pyruvate + CoA (R01196, EC 1.2.7.11). Catalysed by 2-oxoglutarate/2-oxoacid ferredoxin oxidoreductase subunit alpha: CP982_24940; 2-oxoglutarate/2-oxoacid ferredoxin oxidoreductase subunit beta: CP982_24935.
Step 2: Pyruvate => Phosphoenolpyruvate. ATP + Pyruvate + Orthophosphate <=> AMP + Phosphoenolpyruvate + Diphosphate (R00206, EC 2.7.9.1). Catalysed by pyruvate, orthophosphate dikinase: CP982_15080, CP982_40195.
Step 3: Phosphoenolpyruvate => Oxaloacetate. Orthophosphate + Oxaloacetate <=> H2O + Phosphoenolpyruvate + CO2 (R00345, EC 4.1.1.31). Catalysed by phosphoenolpyruvate carboxylase: CP982_18460.
Step 4: Oxaloacetate => (S)-Malate. (S)-Malate + NAD+ <=> Oxaloacetate + NADH + H+ (R00342, EC 1.1.1.37). Catalysed by malate dehydrogenase: CP982_25800.
Step 5: (S)-Malate <=> Fumarate. (S)-Malate <=> Fumarate + H2O (R01082, EC 4.2.1.2). Catalysed by fumarate hydratase, class I: CP982_26955; fumarate hydratase, class II: CP982_26945.
Step 6: Fumarate <=> Succinate. Quinone + Succinate <=> Hydroquinone + Fumarate (R02164, EC 1.3.5.1). Catalysed by succinate dehydrogenase flavoprotein subunit: CP982_26160, CP982_27105, CP982_35710; succinate dehydrogenase iron-sulfur subunit: CP982_26155, CP982_27100, CP982_35715; succinate dehydrogenase cytochrome b subunit: sdhC (CP982_26170), CP982_35705; succinate dehydrogenase membrane anchor subunit: CP982_26165.
Step 7: Succinate => Succinyl-CoA. ATP + Succinate + CoA <=> ADP + Orthophosphate + Succinyl-CoA (R00405, EC 6.2.1.5). Catalysed by succinyl-CoA synthetase alpha subunit: sucD (CP982_25720), sucD (CP982_33605); succinyl-CoA synthetase beta subunit: CP982_25715, CP982_33600.
Step 8: Succinyl-CoA => 2-Oxoglutarate. 2 Reduced ferredoxin + Succinyl-CoA + CO2 + 2 H+ <=> 2 Oxidized ferredoxin + 2-Oxoglutarate + CoA (R01197, EC 1.2.7.11, 1.2.7.3). Catalysed by 2-oxoglutarate/2-oxoacid ferredoxin oxidoreductase subunit alpha: CP982_24940; 2-oxoglutarate/2-oxoacid ferredoxin oxidoreductase subunit beta: CP982_24935.
Step 9: 2-Oxoglutarate => Isocitrate. Isocitrate + NADP+ <=> 2-Oxoglutarate + CO2 + NADPH + H+ (R00267, EC 1.1.1.42). Catalysed by isocitrate dehydrogenase: CP982_09230.
Step 10: Isocitrate => cis-Aconitate. Isocitrate <=> cis-Aconitate + H2O (R01900, EC 4.2.1.3). Catalysed by aconitate hydratase A / 2-methylisocitrate dehydratase: acnA (CP982_31495).
Step 11: cis-Aconitate => Citrate. Citrate <=> cis-Aconitate + H2O (R01325, EC 4.2.1.3). Catalysed by aconitate hydratase A / 2-methylisocitrate dehydratase: acnA.
Step 12: Citrate => (3S)-Citryl-CoA. Reaction R01322. No gene is listed for this step.
Step 13: (3S)-Citryl-CoA => Oxaloacetate + Acetyl-CoA. Reaction R00354. No gene is listed for this step.

## Further reactions
- (S)-Methylmalonyl-CoA => (R)-Methylmalonyl-CoA. (R)-Methylmalonyl-CoA <=> (S)-Methylmalonyl-CoA (R02765, EC 5.1.99.1). Catalysed by methylmalonyl-CoA/ethylmalonyl-CoA epimerase: mce (CP982_28625).
- (R)-Methylmalonyl-CoA <=> Succinyl-CoA (R00833, EC 5.4.99.2). Catalysed by methylmalonyl-CoA mutase: CP982_06755, CP982_06760.
- Acetoacetyl-CoA => Acetyl-CoA. 2 Acetyl-CoA <=> CoA + Acetoacetyl-CoA (R00238, EC 2.3.1.9). Catalysed by acetyl-CoA C-acetyltransferase: CP982_18200, CP982_28630, CP982_34030, CP982_39175.
- 10-Formyltetrahydrofolate => 5,10-Methenyltetrahydrofolate. 5,10-Methenyltetrahydrofolate + H2O <=> 10-Formyltetrahydrofolate + H+ (R01655, EC 3.5.4.9). Catalysed by methylenetetrahydrofolate dehydrogenase (NADP+) / methenyltetrahydrofolate cyclohydrolase: CP982_05810, CP982_25755.
- 5,10-Methenyltetrahydrofolate => 5,10-Methylenetetrahydrofolate. 5,10-Methylenetetrahydrofolate + NADP+ <=> 5,10-Methenyltetrahydrofolate + NADPH (R01220, EC 1.5.1.5). Catalysed by methylenetetrahydrofolate dehydrogenase (NADP+) / methenyltetrahydrofolate cyclohydrolase: CP982_05810, CP982_25755.
- 5,10-Methylenetetrahydrofolate => 5-Methyltetrahydrofolate. 5-Methyltetrahydrofolate + NAD+ <=> 5,10-Methylenetetrahydrofolate + NADH + H+ (R07168, EC 1.5.1.54). Catalysed by methylenetetrahydrofolate reductase (NADH): metF (CP982_12340).
- Acetate => Acetyl-CoA. ATP + Acetate + CoA <=> AMP + Diphosphate + Acetyl-CoA (R00235, EC 6.2.1.1). Catalysed by acetyl-CoA synthetase: acs (CP982_23265), CP982_32460.

Name of this pathway: Carbon fixation pathways in prokaryotes - Streptomyces spectabilis
KEGG pathway sspb00720
Class: Metabolism > Energy metabolism

Carbon fixation is an important pathway for autotrophs living in various environments. Plants and cyanobacteria fix CO2 as organic compounds using solar energy mainly by the reductive pentose phosphate cycle (also called Calvin cycle, Calvin-Benson cycle, or Calvin-Benson-Bassham cycle). There are, at least, five additional carbon fixation pathways known to exist in autotrophic bacteria and archaea, which differ in reducing compounds, energy source, and oxygen sensitivity of enzymes. (i) The reductive citric acid cycle (Arnon-Buchanan cycle) is found in microaerophiles and anaerobes, such as green sulfur bacteria. In one complete turn of this cycle, four molecules of CO2 are fixed by the enzymes that are sensitive to oxygen, resulting in the production of one molecule of oxaloacetate, which is itself an intermediate of the cycle. (ii) The reductive acetyl-CoA pathway (Wood-Ljungdahl pathway) is found in strictly anaerobic bacteria and archaea (Proteobacteria, Planctomycetes, Spirochaetes, and Euryarchaeota), some of which are methane-forming. A bifunctional enzyme, carbon monoxide dehydrogenase/acetyl-CoA synthase, catalyzes the reactions from CO2 to CO and from CO2 to a methyl group, and then to generate acetyl-CoA. (iii) The 3-hydroxypropionate bicycle is found in some green non-sulphur bacteria of the family Chloroflexaceae. In one complete turn of this bicycle, three molecules of bicarbonate are converted into one molecule of pyruvate. In addition, this bicycle provides the secondary benefit of useful intermediates for biosynthesis: acetyl-CoA, glyoxylate, and succinyl-CoA. (iv) The hydroxypropionate-hydroxybutyrate cycle is found in aerobic Crenarchaeota, Acidianus, Metallosphaera, and Sulfolobales. Some of the intermediates and the carboxylation reactions are the same as in the 3-hydroxypropionate bicycle. One complete turn of this cycle generates two molecules of acetyl-CoA, one of which is reutilized in the the cycle and the other is removed for cell material biosynthesis. (v) The dicarboxylate-hydroxybutyrate cycle was named after its intermediates: succinate (a kind of dicarboxylate) and hydroxybutyrate. This cycle has been found only in Ignicoccus hospitals, a strictly anaerobic hyperthermophilic archaea. Recent genome study suggests that this cycle may exist in Desulfurococcales (to which Ignicoccus belongs) and Thermoproteales (a taxon close to the origin of archaea). The first half of the cycle, from acetyl-CoA to succinate-CoA, corresponds to the reductive citric acid cycle and the latter half of the cycle, from succinate-CoA to two molecules of acetyl-CoA, corresponds to the hydroxypropionate-hydroxybutyrate cycle.

## Modules complete in this genome
- Phosphate acetyltransferase-acetate kinase pathway, acetyl-CoA => acetate (M00579)
